Aminoacyl-tRNA synthetases in Thiohalocapsa PB-PSB1

Genome GCA_016745215.1 (Gammaproteobacteria); 22 of 26 orthologous groups present.

- AlaS, Alanyl-tRNA synthetase (COG0013; EC 6.1.1.7): N838_16175 (QQO54643.1, 875 aa)
  tRNA(Ala) + L-alanine + ATP = L-alanyl-tRNA(Ala) + AMP + diphosphate
- ArgS, Arginyl-tRNA synthetase (COG0018; EC 6.1.1.19): N838_00975 (QQO52164.1, 590 aa)
  tRNA(Arg) + L-arginine + ATP = L-arginyl-tRNA(Arg) + AMP + diphosphate
- AspS, Aspartyl-tRNA synthetase (COG0173; EC 6.1.1.12): N838_18375 (QQO55024.1, 592 aa)
  tRNA(Asp) + L-aspartate + ATP = L-aspartyl-tRNA(Asp) + AMP + diphosphate
- CysS, Cysteinyl-tRNA synthetase (COG0215; EC 6.1.1.16): N838_09145 (QQO53499.1, 471 aa), N838_11220 (QQO53845.1, 464 aa)
  tRNA(Cys) + L-cysteine + ATP = L-cysteinyl-tRNA(Cys) + AMP + diphosphate
- GatA, Asp-tRNAAsn/Glu-tRNAGln amidotransferase A subunit or related amidase (COG0154; EC 6.3.5.7): N838_02265 (QQO52385.1, 485 aa), N838_21980 (QQO58025.1, 556 aa)
  L-glutamyl-tRNA(Gln) + L-glutamine + ATP + H2O = L-glutaminyl-tRNA(Gln) + L-glutamate + ADP + phosphate + H(+)
- GatB, Asp-tRNAAsn/Glu-tRNAGln amidotransferase B subunit (COG0064): N838_05315 (QQO52877.1, 484 aa)
- GatC, Asp-tRNAAsn/Glu-tRNAGln amidotransferase C subunit (COG0721): N838_02260 (QQO52384.1, 95 aa)
- GlyS, Glycyl-tRNA synthetase beta subunit (COG0751; EC 6.1.1.14): N838_00040 (QQO51996.1, 710 aa)
  tRNA(Gly) + glycine + ATP = glycyl-tRNA(Gly) + AMP + diphosphate
- GlyQ, Glycyl-tRNA synthetase alpha subunit (COG0752; EC 6.1.1.14): N838_00045 (QQO51997.1, 308 aa)
  tRNA(Gly) + glycine + ATP = glycyl-tRNA(Gly) + AMP + diphosphate
- HisS, Histidyl-tRNA synthetase (COG0124; EC 6.1.1.21): N838_30270 (QQO57002.1, 440 aa)
  tRNA(His) + L-histidine + ATP = L-histidyl-tRNA(His) + AMP + diphosphate + H(+)
- IleS, Isoleucyl-tRNA synthetase (COG0060; EC 6.1.1.5): N838_22785 (QQO55757.1, 957 aa)
  tRNA(Ile) + L-isoleucine + ATP = L-isoleucyl-tRNA(Ile) + AMP + diphosphate
- LeuS, Leucyl-tRNA synthetase (COG0495; EC 6.1.1.4): N838_04935 (QQO52812.1, 851 aa)
  tRNA(Leu) + L-leucine + ATP = L-leucyl-tRNA(Leu) + AMP + diphosphate
- LysU, Lysyl-tRNA synthetase (class II) (COG1190; EC 6.1.1.6): N838_10225 (QQO53673.1, 504 aa)
  tRNA(Lys) + L-lysine + ATP = L-lysyl-tRNA(Lys) + AMP + diphosphate
- MetG, Methionyl-tRNA synthetase (COG0143; EC 6.1.1.10): N838_31520 (QQO57207.1, 696 aa)
  tRNA(Met) + L-methionine + ATP = L-methionyl-tRNA(Met) + AMP + diphosphate
- PheS, Phenylalanyl-tRNA synthetase alpha subunit (COG0016; EC 6.1.1.20): N838_18565 (QQO55051.1, 344 aa)
  tRNA(Phe) + L-phenylalanine + ATP = L-phenylalanyl-tRNA(Phe) + AMP + diphosphate + H(+)
- PheT, Phenylalanyl-tRNA synthetase beta subunit (COG0072; EC 6.1.1.20): N838_18560 (QQO55050.1, 792 aa)
  tRNA(Phe) + L-phenylalanine + ATP = L-phenylalanyl-tRNA(Phe) + AMP + diphosphate + H(+)
- ProS, Prolyl-tRNA synthetase (COG0442; EC 6.1.1.15): N838_20635 (QQO55395.1, 575 aa)
  tRNA(Pro) + L-proline + ATP = L-prolyl-tRNA(Pro) + AMP + diphosphate
- SerS, Seryl-tRNA synthetase (COG0172; EC 6.1.1.11): N838_32700 (QQO57407.1, 436 aa)
  (1) tRNA(Ser) + L-serine + ATP = L-seryl-tRNA(Ser) + AMP + diphosphate + H(+). (2) tRNA(Sec) + L-serine + ATP = L-seryl-tRNA(Sec) + AMP + diphosphate + H(+)
- TrpS, Tryptophanyl-tRNA synthetase (COG0180; EC 6.1.1.2): N838_26230 (QQO56340.1, 405 aa)
  tRNA(Trp) + L-tryptophan + ATP = L-tryptophyl-tRNA(Trp) + AMP + diphosphate + H(+)
- TyrS, Tyrosyl-tRNA synthetase (COG0162; EC 6.1.1.1): N838_29835 (QQO56935.1, 406 aa)
  tRNA(Tyr) + L-tyrosine + ATP = L-tyrosyl-tRNA(Tyr) + AMP + diphosphate + H(+)
- ThrS, Threonyl-tRNA synthetase (COG0441; EC 6.1.1.3): N838_00785 (QQO52126.1, 669 aa)
  tRNA(Thr) + L-threonine + ATP = L-threonyl-tRNA(Thr) + AMP + diphosphate + H(+)
- ValS, Valyl-tRNA synthetase (COG0525; EC 6.1.1.9): N838_16710 (QQO54735.1, 961 aa)
  tRNA(Val) + L-valine + ATP = L-valyl-tRNA(Val) + AMP + diphosphate
Not found in this genome: AsnS (COG0017), GRS1 (COG0423), LysS (COG1384), SepRS (COG2024)
